A KEGG organism pathway
Organism: Corynebacterium hadale (Prokaryotes > Bacteria > Actinomycetota > Corynebacterium)
The steps and any description are KEGG's general ones. This genome's genes are matched to them by orthology.

## Reaction sequence 1
Step 1: D-Glucose 1-phosphate => dTDP-glucose. dTTP + D-Glucose 1-phosphate <=> Diphosphate + dTDP-glucose (R02328, EC 2.7.7.24). Catalysed by glucose-1-phosphate thymidylyltransferase: rmlA (CHAD_01050).
Step 2: dTDP-glucose => dTDP-4-oxo-6-deoxy-D-glucose. dTDP-glucose <=> dTDP-4-oxo-6-deoxy-D-glucose + H2O (R06513, EC 4.2.1.46). Catalysed by dTDP-glucose 4,6-dehydratase: rmlB (CHAD_01065).
Step 3: dTDP-4-oxo-6-deoxy-D-glucose <=> dTDP-4-dehydro-beta-L-rhamnose (R06514, EC 5.1.3.13). Catalysed by dTDP-4-dehydrorhamnose 3,5-epimerase/reductase: rfbC (CHAD_01060).
Step 4: dTDP-4-dehydro-beta-L-rhamnose => dTDP-L-rhamnose. dTDP-L-rhamnose + NADP+ <=> dTDP-4-dehydro-beta-L-rhamnose + NADPH + H+ (R02777, EC 1.1.1.133). Catalysed by dTDP-4-dehydrorhamnose 3,5-epimerase/reductase: rfbC.

## Further reactions
D-Glucose 1-phosphate <=> D-Glucose 6-phosphate (R08639, EC 5.4.2.2). Catalysed by phosphoglucomutase: pgm (CHAD_10065).
1D-myo-Inositol 3-phosphate => myo-Inositol. 1D-myo-Inositol 3-phosphate + H2O <=> myo-Inositol + Orthophosphate (R01187, EC 3.1.3.25). Catalysed by myo-inositol-1(or 4)-monophosphatase: suhB2 (CHAD_07050), impA (CHAD_07895).
D-Glucose => D-Glucose 6-phosphate. ATP + D-Glucose <=> ADP + D-Glucose 6-phosphate (R00299, EC 2.7.1.2). Catalysed by glucokinase: glkA (CHAD_08295).

## Compounds on the reference map, across all species
D-Glucose; D-Glucose 6-phosphate; D-Glucose 1-phosphate; myo-Inositol; Streptomycin; dTDP-4-dehydro-beta-L-rhamnose; 2,4,6/3,5-Pentahydroxycyclohexanone; dTDP-glucose; Streptidine 6-phosphate; Streptomycin 6-phosphate; 1-Amino-1-deoxy-scyllo-inositol; Dihydrostreptomycin 6-phosphate; 1-Amino-1-deoxy-scyllo-inositol 4-phosphate; 1-Guanidino-1-deoxy-scyllo-inositol 4-phosphate; 1D-1-Guanidino-3-amino-1,3-dideoxy-scyllo-inositol; dTDP-L-rhamnose; dTDP-L-dihydrostreptose; 1D-myo-Inositol 3-phosphate; 1-Guanidino-1-deoxy-scyllo-inositol; 1D-1-Guanidino-1-deoxy-3-dehydro-scyllo-inositol; O-(1->4)-alpha-L-Dihydrostreptosyl-streptidine 6-phosphate; NDP-N-methyl-L-glucosamine; N1-Amidinostreptamine 6-phosphate; dTDP-4-oxo-6-deoxy-D-glucose

The pathway described above: Streptomycin biosynthesis - Corynebacterium hadale
KEGG pathway chad00521
Class: Metabolism > Biosynthesis of other secondary metabolites

Streptomycin is an aminocyclitol-aminoglycoside antibiotic produced by Streptomyces griseus. Streptomycin consists of aminocyclitol (streptidine), 6-deoxyhexose (streptose), and N-methyl-L-glucosamine moieties, which are formed by independent biosynthetic pathways. All of the moieties are derived from D-glucose. The streptidine moiety is synthesized via myo-inositol, which is then oxidized at C-1 and transaminated to give scyllo-inosamine. After phosphorylation, the compound is transamidinated by arginine. The same procedure is repeated at the C-3 position. The streptose moiety is made from D-glucose via a dTDP-glucose pathway. The exact biosynthetic route for the N-methyl-L-glucosamine moiety is unknown, though the biosynthetic gene cluster have been proposed.

## Modules complete in this genome
dTDP-L-Rha biosynthesis, Glc-1P => dTDP-L-Rha (M00793)

## Related pathways
Polyketide sugar unit biosynthesis
